Hydrogen sulfide biosynthesis in Botrytis cinerea B05.10

Class: Sulfur metabolism. Proteins placed by automatic annotation (unreviewed entries).

Sub-pathway: sulfite from sulfate
Step 1 of 3: sulfate adenylyltransferase (EC 2.7.7.4); adenylyl-sulfate kinase (EC 2.7.1.25). Genes: Bcmet3 (BCIN_01g04340, A0A384J5D0)
  sulfate + ATP + H(+) = adenosine 5'-phosphosulfate + diphosphate [RHEA:18133]
  adenosine 5'-phosphosulfate + ATP = 3'-phosphoadenylyl sulfate + ADP + H(+) [RHEA:24152]
Step 2 of 3: adenylyl-sulfate kinase (EC 2.7.1.25). Genes: Bcmet14 (BCIN_11g00160, A0A384JVW5)
  adenosine 5'-phosphosulfate + ATP = 3'-phosphoadenylyl sulfate + ADP + H(+) [RHEA:24152]
